A KEGG organism pathway
Organism: Pectobacterium polonicum (Prokaryotes > Bacteria > Enterobacteria > Pectobacterium)
Projected from a reference pathway through KEGG orthologs, so not all of it need apply to this organism.

## Reactions
  L-Tyrosine <=> 3-(4-Hydroxyphenyl)pyruvate. L-Tyrosine + 2-Oxoglutarate <=> 3-(4-Hydroxyphenyl)pyruvate + L-Glutamate (R00734, EC 2.6.1.1, 2.6.1.57, 2.6.1.9). Catalysed by aspartate aminotransferase: LW347_04440; aspartate aminotransferase: LW347_09315; histidinol-phosphate aminotransferase: hisC (LW347_09110); aromatic-amino-acid transaminase: LW347_17700.
  5-Carboxymethyl-2-hydroxymuconate <=> 5-Carboxy-2-oxohept-3-enedioate (R04379, EC 5.3.3.10). Catalysed by 5-carboxymethyl-2-hydroxymuconate isomerase: LW347_16635.
  Succinate semialdehyde => Succinate. Succinate semialdehyde + NAD+ + H2O <=> Succinate + NADH + H+ (R00713, EC 1.2.1.16). Catalysed by succinate-semialdehyde dehydrogenase / glutarate-semialdehyde dehydrogenase: LW347_11430.
  Succinate semialdehyde => Succinate. Succinate semialdehyde + NADP+ + H2O <=> Succinate + NADPH + H+ (R00714, EC 1.2.1.16, 1.2.1.79). Catalysed by succinate-semialdehyde dehydrogenase / glutarate-semialdehyde dehydrogenase: LW347_11430.
  (R)-3-(4-Hydroxyphenyl)lactate <=> 3-(4-Hydroxyphenyl)pyruvate. (R)-3-(4-Hydroxyphenyl)lactate + NAD+ <=> 3-(4-Hydroxyphenyl)pyruvate + NADH + H+ (R03337, EC 1.1.1.237). Catalysed by hydroxycarboxylate dehydrogenase B: LW347_07580, LW347_09670.
  (R)-3-(4-Hydroxyphenyl)lactate <=> 3-(4-Hydroxyphenyl)pyruvate. (R)-3-(4-Hydroxyphenyl)lactate + NADP+ <=> 3-(4-Hydroxyphenyl)pyruvate + NADPH + H+ (R03339, EC 1.1.1.237). Catalysed by hydroxycarboxylate dehydrogenase B: LW347_07580, LW347_09670.
  3,4-Dihydroxyphenylethyleneglycol <=> 3,4-Dihydroxymandelaldehyde. 3,4-Dihydroxyphenylethyleneglycol + NAD+ <=> 3,4-Dihydroxymandelaldehyde + NADH + H+ (R04880, EC 1.1.1.1). Catalysed by S-(hydroxymethyl)glutathione dehydrogenase / alcohol dehydrogenase: LW347_08710; acetaldehyde dehydrogenase / alcohol dehydrogenase: adhE (LW347_10385); alcohol dehydrogenase, propanol-preferring: adhP (LW347_15205).

## Compounds on the reference map, across all species
Pyruvate; Succinate; L-Tyrosine; Fumarate; Phenol; Acetoacetate; Succinate semialdehyde; 3,4-Dihydroxy-L-phenylalanine; Tyramine; Hydroquinone; Homogentisate; L-Noradrenaline; 2,5-Dihydroxybenzoate; 4-Hydroxyphenylacetate; L-Adrenaline; 4-Coumarate; Dopaquinone; 4-Maleylacetoacetate; 3,5-Diiodo-L-tyrosine; 4-Fumarylacetoacetate; 3,4-Dihydroxyphenylacetate; 3-(4-Hydroxyphenyl)pyruvate; Maleic acid; L-Dopachrome; Thyroxine; Rosmarinate; Maleylpyruvate; N-Methyltyramine; Triiodothyronine; 3-Fumarylpyruvate; 3-Iodo-L-tyrosine; 2-Oxohept-3-enedioate; 4-Chlorophenylacetate; Dopamine; 4-Hydroxyphenylacetaldehyde; (R)-3-(4-Hydroxyphenyl)lactate; 3,4-Dihydroxyphenylacetaldehyde; 3-(3,4-Dihydroxyphenyl)pyruvate; 5-Carboxy-2-oxohept-3-enedioate; 5,6-Dihydroxyindole-2-carboxylate; 5-Carboxymethyl-2-hydroxymuconate; 3-Amino-3-(4-hydroxyphenyl)propanoate; 2-Hydroxy-5-carboxymethylmuconate semialdehyde; 4-(L-Alanin-3-yl)-2-hydroxy-cis,cis-muconate 6-semialdehyde; 5-(L-Alanin-3-yl)-2-hydroxy-cis,cis-muconate 6-semialdehyde; 4-Hydroxyphenylacetyl-CoA; 2-Hydroxy-3-(4-hydroxyphenyl)propenoate; 3,4-Dihydroxyphenylethyleneglycol; 3,4-Dihydroxymandelaldehyde; 5,6-Dihydroxyindole; Indole-5,6-quinone; 3,4-Dihydroxymandelate; 3-Methoxy-4-hydroxyphenylacetaldehyde; Homovanillate; 3-Methoxy-4-hydroxyphenylglycolaldehyde; 3-Methoxy-4-hydroxymandelate; Gentisate aldehyde; 3-Methoxytyramine; L-Metanephrine; L-Normetanephrine; 3-Hydroxyphenylacetate; 3-Methoxy-4-hydroxyphenylethyleneglycol; 4-Hydroxyphenylacetylglutamic acid; p-Hydroxyphenylacetylglycine; 2-Hydroxyhepta-2,4-dienedioate; 2-Carboxy-2,3-dihydro-5,6-dihydroxyindole; 4-Hydroxyphenylethanol; Salidroside; Stizolobate; Stizolobinate; Hordenine; 2,4-Dihydroxyhept-2-enedioate; 3,4-Dihydroxyphenylpropanoate; Cysteinyldopa; Phaeomelanin; Eumelanin; 5,6-Indolequinone-2-carboxylic acid; (R)-3-(3,4-Dihydroxyphenyl)lactate

The pathway described above: Tyrosine metabolism - Pectobacterium polonicum
KEGG pathway ppoo00350
Class: Metabolism > Amino acid metabolism

## Related pathways
  Citrate cycle (TCA cycle); Phenylalanine metabolism; Phenylalanine, tyrosine and tryptophan biosynthesis; Pyruvate metabolism; Butanoate metabolism
